One subsystem of Hypericibacter-adhaerens (paromita98/RECONSTRUCTION-OF-GENOME-SCALE-METABOLIC-MODEL), a genome-scale metabolic model of Hypericibacter adhaerens: 3 reactions and 16 genes.

- H2O + ATP → Phosphate + H+ + ADP in the cytosol. ATP phosphohydrolase (protein-secreting) (EC 7.1.2.2, 3.6.3.14), encoded by NZ_CP042582_1_5217949_5216423 or NZ_CP042582_1_1174458_1175528 or NZ_CP042582_1_1185364_1184279 or NZ_CP042582_1_1493488_1494483 or NZ_CP042582_1_2163517_2164590 or NZ_CP042582_1_2177406_2176384 or NZ_CP042582_1_2292031_2292870 or NZ_CP042582_1_2459916_2458855 or NZ_CP042582_1_2898009_2897002 or NZ_CP042582_1_3239736_3238672 or NZ_CP042582_1_3393399_3392464 or NZ_CP042582_1_3405335_3406087 or NZ_CP042582_1_4635718_4634663 or NZ_CP042582_1_4856798_4857874 or NZ_CP042582_1_5208186_5207281 or NZ_CP042582_1_5802232_5801198.
- Phosphate [cytosol] + ADP [cytosol] + 4 H+ [extracellular space] → H2O [cytosol] + 3 H+ [cytosol] + ATP [cytosol]. F(1)-ATPase (EC 7.1.2.2, 3.6.3.14), encoded by NZ_CP042582_1_5217949_5216423.
- H2O [cytosol] + 2 H+ [cytosol] + ATP [cytosol] → Phosphate [cytosol] + ADP [cytosol] + 3 H+ [extracellular space]. ATP synthase (three protons for one ATP) (EC 7.1.2.2, 3.6.3.14), encoded by NZ_CP042582_1_5217949_5216423.

Genes: NZ_CP042582_1_5217949_5216423, NZ_CP042582_1_1174458_1175528, NZ_CP042582_1_1185364_1184279, NZ_CP042582_1_1493488_1494483, NZ_CP042582_1_2163517_2164590, NZ_CP042582_1_2177406_2176384, NZ_CP042582_1_2292031_2292870, NZ_CP042582_1_2459916_2458855, NZ_CP042582_1_2898009_2897002, NZ_CP042582_1_3239736_3238672, NZ_CP042582_1_3393399_3392464, NZ_CP042582_1_3405335_3406087, NZ_CP042582_1_4635718_4634663, NZ_CP042582_1_4856798_4857874, NZ_CP042582_1_5208186_5207281, NZ_CP042582_1_5802232_5801198

Subsystem: ATP biosynthesis